One subsystem of EMBL GEMs Lentzea kentuckyensis NRRL B 24416, a genome-scale metabolic model of Lentzea kentuckyensis NRRL B 24416: 3 reactions and 4 genes.
The model file names no subsystems; reactions are grouped by the subsystem or pathway that their identifiers have in BiGG, VMH, KEGG or MetaCyc, so a group may be only a fragment of its pathway.

- Betaine aldehyde + H2O + NAD+ → Glycine betaine + 2 H+ + NADH in the cytosol. Betaine-aldehyde dehydrogenase (EC 1.2.1.8), encoded by WP_086662298.1 or WP_086668070.1.
- Glycine + H+ + Lipoylprotein → CO2 + S Aminomethyldihydrolipoylprotein in the cytosol. Glycine-cleavage complex (EC 1.4.4.2), encoded by WP_086667673.1.
- L-Serine → H+ + Pyruvate + Ammonia in the cytosol. SER AL (EC 4.3.1.19), encoded by WP_086660674.1.

Subsystem: Glycine, serine and threonine metabolism